MapMan bin: Protein modification > targeting peptide maturation > plastid
Species: Magnolia biondii
Database: MapMan bin assignment (PLAZA 5.0)
Identifier: 18.11.3
Parent bin: Protein modification > targeting peptide maturation
Child terms with annotated genes: Protein modification > targeting peptide maturation > plastid > plastidial protease (EGY) (2); Protein modification > targeting peptide maturation > plastid > plastidial inner envelope protease (AraSP) (1); Protein modification > targeting peptide maturation > plastid > carboxy-terminal processing peptidase (CtpA) (3); Protein modification > targeting peptide maturation > plastid > plastidic signal peptidase (PLSP/TPP) (2); Protein modification > targeting peptide maturation > plastid > stromal processing peptidase (SPP) (1)

Protein modification > targeting peptide maturation > plastid > plastidial protease (EGY) (2):
MBI14_g22161_MAGBIO, MBI11_g23645_MAGBIO

Protein modification > targeting peptide maturation > plastid > plastidial inner envelope protease (AraSP) (1):
- MBI02_g21883_MAGBIO

Protein modification > targeting peptide maturation > plastid > carboxy-terminal processing peptidase (CtpA) (3):
MBI07_g19048_MAGBIO, MBI07_g07823_MAGBIO, MBI01_g27617_MAGBIO

Protein modification > targeting peptide maturation > plastid > plastidic signal peptidase (PLSP/TPP) (2):
MBI01_g39983_MAGBIO, MBI16_g19898_MAGBIO

Protein modification > targeting peptide maturation > plastid > stromal processing peptidase (SPP) (1):
MBI01_g09379_MAGBIO
